# Cell wall organisation > hemicellulose > xyloglucan > modification and degradation > 1,2-beta-galactosidase

Organism: Cucumis sativus L.
Source: MapMan bin assignment (PLAZA 5.0)

Genes assigned to this bin (1):
- CsaV3_2G019670

Identifier: 21.2.1.2.4
Parent bin: Cell wall organisation > hemicellulose > xyloglucan > modification and degradation
